Gut microbiome atlas model msp_0293, a genome-scale metabolic model of unclassified Bacteroides (metagenomic species pangenome msp_0293): subsystems with one or two reactions
The model file names no subsystems; reactions are grouped by the subsystem or pathway that their identifiers have in BiGG, VMH, KEGG or MetaCyc, so a group may be only a fragment of its pathway.

(aminomethyl)phosphonate degradation
1. Pyrophosphate phosphohydrolase, EC 3.6.1.1
   H2O + PPi -> 2 Phosphate + 2 H+  (cytosol)

Tropane, piperidine and pyridine alkaloid biosynthesis
1. Putrescine:putrescine 4-aminobutyltransferase (ammonia-forming), EC 2.5.1.44
   2 Putrescine <-> NH3 + Homospermidine  (cytosol)

pyruvate fermentation to acetate and lactate I
1. pyruvate:NAD+ 2-oxidoreductase (CoA-acetylating), EC 1.2.4.1, 1.8.1.4, 2.3.1.12, 1.2.1.51
   NAD + CoA + Pyruvate -> NADH + CO2 + Acetyl-CoA  (cytosol)

Taurine and hypotaurine metabolism
1. Acetyl-CoA:orthophosphate acetyltransferase, EC 2.3.1.8
   Phosphate + Acetyl-CoA + H+ <-> CoA + Acetylphosphate  (cytosol)
2. ATP:acetate phosphotransferase, EC 2.7.2.1, 2.7.2.15
   ADP + Acetylphosphate -> ATP + Acetate + H+  (cytosol)

superoxide radicals degradation
1. Superoxide:superoxide oxidoreductase, EC 1.15.1.1
   2 O2- -> O2 + H2O2  (cytosol)

glucose and glucose-1-phosphate degradation
1. D-Glucose-1-phosphate phosphohydrolase, EC 3.1.3.10
   H2O + Glucose-1-phosphate -> Phosphate + D-Glucose + H+  (cytosol)

D-Alanine metabolism
1. L-Alanine racemase, EC 5.1.1.1
   L-Alanine <-> D-Alanine  (cytosol)
2. D-AlanineD-Alanine ligase (ADP-forming), EC 6.3.2.4
   ATP + 2 D-Alanine -> ADP + Phosphate + H+ + Ala-Ala  (cytosol)

superpathway of chorismate metabolism
1. GTP 7,8-8,9-dihydrolase, EC 3.5.4.16
   H2O + GTP -> Formate + H+ + 7,8-Dihydroneopterin 3'-triphosphate  (cytosol)

S-methyl-5-thio-alpha-D-ribose 1-phosphate degradation II
1. O-Acetyl-L-homoserine acetate-lyase (adding methanethiol), EC 2.5.1.49, 4.2.99.10
   MTTL + O-Acetyl-L-homoserine -> Acetate + L-Methionine + H+  (cytosol)

beta-alanine biosynthesis II
1. Propanoate:CoA ligase (AMP-forming), EC 6.2.1.17, 6.2.1.1
   ATP + CoA + H+ + Propionate -> PPi + AMP + Propionyl-CoA  (cytosol)

glycerol degradation V
1. Phosphoenolpyruvate:glycerone phosphotransferase, EC 2.7.1.121
   Phosphoenolpyruvate + Glycerone -> Pyruvate + Glycerone-phosphate  (cytosol)

choline-O-sulfate degradation
1. Choline sulfate sulfohydrolase, EC 3.1.6.6
   H2O + Choline sulfate -> Sulfate + H+ + Choline  (cytosol)

Synthesis and degradation of ketone bodies
1. (S)-3-Hydroxy-3-methylglutaryl-CoA acetoacetate-lyase, EC 4.1.3.4
   HMG-CoA <-> Acetyl-CoA + Acetoacetate  (cytosol)

superpathway of (Kdo)2-lipid A biosynthesis
1. D-Arabinose-5-phosphate ketol-isomerase, EC 5.3.1.13
   D-Arabinose5-phosphate <-> D-Ribulose5-phosphate  (cytosol)

L-idonate degradation
1. D-Gluconate:NAD+ 5-oxidoreductase, EC 1.1.1.69
   NADH + H+ + 5-Dehydrogluconate -> NAD + GLCN  (cytosol)
2. D-Gluconate:NADP+ 5-oxidoreductase, EC 1.1.1.69
   NADPH + H+ + 5-Dehydrogluconate -> NADP + GLCN  (cytosol)

sedoheptulose bisphosphate bypass
1. ATP:Sedoheptulose 7-phosphate 1-phosphotransferase, EC 2.7.1.11
   ATP + Sedoheptulose7-phosphate -> ADP + Sedoheptulose 1,7-bisphosphate  (cytosol)

homospermidine biosynthesis
1. Spermidine:putrescine 4-aminobutyltransferase, EC 2.5.1.45, 2.5.1.44
   Putrescine + Spermidine <-> 1,3-Propanediamine + Homospermidine  (cytosol)

L-lysine biosynthesis I
1. L-Aspartate-4-semialdehyde hydro-lyase (adding pyruvate and, EC 4.2.1.52
   Pyruvate + L-Aspartate4-semialdehyde -> 2 H2O + H+ + Dihydrodipicolinate  (cytosol)

C5-Branched dibasic acid metabolism
1. Succinyl-CoA:citramalate CoA-transferase, EC 2.8.3.7
   Succinyl-CoA + Itaconate <-> Succinate + Itaconyl-CoA  (cytosol)

methylglyoxal degradation VI
1. (R)-Propane-1,2-diol:NAD+ oxidoreductase, EC 1.1.1.77
   NADH + H+ + D-Lactaldehyde -> NAD + (R)-1,2-Propanediol  (cytosol)

Lysine degradation
1. 4-Trimethylammoniobutanal:NAD+ 1-oxidoreductase, EC 1.2.1.3, 1.2.1.47
   H2O + NAD + 4-Trimethylammoniobutanal -> NADH + 2 H+ + gamma-butyrobetaine  (cytosol)
2. 5,10-Methylenetetrahydrofolate:glycine hydroxymethyltransferase, EC 2.1.2.1, 4.1.2.-
   Glycine + 4-Trimethylammoniobutanal <-> 3-Hydroxy-N6,N6,N6-trimethyl-L-lysine  (cytosol)

superpathway of seleno-compound metabolism
1. O3-Acetyl-L-serine acetate-lyase (adding hydrogen sulfide), EC 2.5.1.47
   O-Acetyl-L-serine + Selenide <-> Acetate + H+ + Selenocysteine  (cytosol)

D-Arginine and D-ornithine metabolism
1. D-threo-2,4-diaminopentanoate:NADP+ oxidoreductase(phosphorylating), EC 1.2.1.12, 1.4.1.12
   H2O + NADP + 2,4-Diaminopentanoate <-> NADPH + NH3 + H+ + 2-Amino-4-oxopentanoate  (cytosol)

enterobacterial common antigen biosynthesis
1. dTDP-4-amino-4,6-dideoxy-D-galactose:2-oxoglutarate aminotransferase, EC 2.6.1.59, 2.6.1.33
   2-Oxoglutarate + dTDP-4-amino-4,6-dideoxy-D-galactose -> L-Glutamate + dTDP-4-oxo-6-deoxy-D-glucose  (cytosol)
2. UDP-N-acetylglucosamine:undecaprenylphosphate N-acetylglucosamine -1-phosphate transferase, EC 2.7.8.33
   UDP-N-acetylglucosamine + Undecaprenylphosphate <-> UMP + Undecaprenyl diphospho N-acetyl-glucosamine  (cytosol)

Ether lipid metabolism
1. 1-Alkyl-2-acetyl-sn-glycero-3-phosphocholine acetohydrolase, EC 3.1.1.47
   H2O + 2-Acetyl-1-alkyl-sn-glycero-3-phosphocholine -> Acetate + H+ + 1-Alkyl-sn-glycero-3-phosphocholine  (cytosol)
2. Acetyl-CoA:1-alkyl-sn-glycero-3-phosphate 2-O-acetyltransferase, EC 2.3.1.51
   Acyl-CoA + 1-Alkyl-sn-glycero-3-phosphate -> CoA + 2-Acyl-1-alkyl-sn-glycero-3-phosphate  (cytosol)

lactose degradation II
1. 3-Ketolactose galactohydrolase, EC 3.2.1.23
   H2O + 3-Ketolactose -> beta-D-Glucose + 3-Keto-beta-D-galactose  (cytosol)

Phenylpropanoid biosynthesis
1. beta-D-Glucosyl-2-coumarinate glucohydrolase, EC 3.2.1.21
   H2O + beta-D-Glucosyl-2-coumarinate -> D-Glucose + 2-Coumarinate  (cytosol)
2. S-adenosyl-L-methionine:caffeoyl-CoA 3-O-methyltransferase, EC 2.1.1.104
   S-Adenosyl-L-methionine + 5-Hydroxyferuloyl-CoA <-> S-Adenosyl-homocysteine + H+ + Sinapoyl-CoA  (cytosol)

Aminobenzoate degradation
1. NADPH:p-benzoquinone oxidoreductase, EC 1.6.5.6, 1.6.5.2
   NADPH + H+ + Chinone -> NADP + Quinol  (cytosol)
2. Nitrile aminohydrolase, EC 3.5.5.1
   2 H2O + Cyanobenzene <-> NH3 + Benzoate  (cytosol)

Polycyclic aromatic hydrocarbon degradation
1. cis-4,5-dihydroxycyclohexa-1(6),2-diene-1,2-dicarboxylate:NAD+, EC 1.3.1.64
   NAD + Phthalate-4,5-cis-dihydrodiol -> NADH + H+ + 4,5-Dihydroxyphthalate  (cytosol)

Styrene degradation
1. 2-Hydroxy-6-oxoocta-2,4,7-trienoate formylhydrolase, EC 3.7.1.9
   H2O + 2-Hydroxy-6-oxoocta-2,4,7-trienoate -> H+ + Acrylate + Oxopent-4-enoate  (cytosol)
2. phenylacetonitrile aminohydrolase, EC 3.5.5.1
   NH3 + PACT -> 2 H2O + H+ + Benzyl cyanide  (cytosol)

poly(ribitol phosphate) wall teichoic acid biosynthesis I (B. subtilis)
1. UDP-N-acetyl-D-mannosamine:N-acetyl-beta-D-, EC 2.4.1.187
   UDP-N-acetyl-D-mannosamine + Undecaprenyl diphospho N-acetyl-glucosamine <-> UDP + N-Acetyl-beta-D-mannosaminyl-1,4-N-acetyl-D- glucosaminyldiphosphoundecaprenol  (cytosol)

Butirosin and neomycin biosynthesis
1. FMNH2:NAD+ oxidoreductase, EC 1.5.1.29
   NADH + FMN + H+ -> NAD + FMNH2  (cytosol)
2. FMNH2:NADP+ oxidoreductase, EC 1.5.1.29
   NADPH + FMN + H+ -> NADP + FMNH2  (cytosol)

Xylene degradation
1. 2-Hydroxy-5-methyl-cis,cis-muconic-semialdehyde formylhydrolase, EC 3.7.1.9
   H2O + 2-Hydroxy-5-methyl-cis,cis-muconic semialdehyde -> Formate + H+ + 2-Hydroxy-cis-hex-2,4-dienoate  (cytosol)

Limonene and pinene degradation
1. Aldehyde:NAD+ oxidoreductase, EC 1.2.1.3
   H2O + NAD + Perillaldehyde -> NADH + 2 H+ + Perillic acid  (cytosol)

Isoflavonoid biosynthesis
1. vestitone:NADP+ oxidoreductase, EC 1.3.1.45
   NADPH + H+ + 2'-Hydroformononetin <-> NADP + Vestitone  (cytosol)

Biosynthesis of ansamycins
1. sedoheptulose-7-phosphate:D-glyceraldehyde-3-phosphate, EC 2.2.1.1
   ribose-5-phosphate + Aminofructose 6-phosphate -> Sedoheptulose7-phosphate + Iminoerythrose 4-phosphate  (cytosol)

Naphthalene degradation
1. alcohol:NAD+ oxidoreductase, EC 1.1.1.1
   NADH + H+ + 1-Naphthaldehyde -> NAD + 1-Naphthalenemethanol  (cytosol)
2. alcohol:NAD+ oxidoreductase, EC 1.1.1.1
   NADH + H+ + 2-Naphthaldehyde -> NAD + (2-Naphthyl)methanol  (cytosol)

Metabolism of xenobiotics by cytochrome P450
1. 1,2-Dihydronaphthalene-1,2-diol dehydrogenase, EC 1.3.1.20
   NADP + 1,2-Dihydronaphthalene-1,2-diol -> NADPH + H+ + 1,2-Naphthalenediol  (cytosol)

Arachidonic acid metabolism
1. Glutathione: 5-HPETE oxidoreductase, EC 1.11.1.9
   2 GSH + 5(S)-HPETE -> H2O + Oxidized glutathione + 5-HETE  (cytosol)
2. Glutathione: 15-HPETE oxidoreductase, EC 1.11.1.9
   2 GSH + 15(S)-HPETE -> H2O + Oxidized glutathione + 15(S)-HETE  (cytosol)

colanic acid building blocks biosynthesis
1. rxn04865, EC 1.1.1.271
   GDP-4-dehydro-D-rhamnose <-> GDP-4-keto-6-L-deoxygalactose  (cytosol)

kojibiose degradation
1. 2-alpha-D-glucosyl-D-glucose:phosphate beta-D-glucosyltransferase, EC 2.4.1.230
   Phosphate + H+ + 2-alpha-D-Glucosyl-D-glucose <-> D-Glucose + beta-D-Glucose 1-phosphate  (cytosol)

tetrahydropteridine recycling
1. 5,6,7,8-tetrahydropteridine:NADH+ oxidoreductase, EC 1.5.1.34
   NAD + Tetrahydropteridine -> NADH + H+ + Dihydropteridine  (cytosol)
2. 5,6,7,8-tetrahydropteridine:NADPH+ oxidoreductase, EC 1.5.1.34
   NADP + Tetrahydropteridine -> NADPH + H+ + Dihydropteridine  (cytosol)

long-chain fatty acid activation
1. fatty-acid--CoA ligase (tetradecanoate), EC 6.2.1.3
   ATP + CoA + H+ + Myristic acid -> PPi + AMP + Myristoyl-CoA  (cytosol)

N-Glycan biosynthesis
1. GDPmannose:dolichyl-phosphate O-beta-D-mannosyltransferase, EC 2.4.1.83
   GDP-mannose + Dolichyl phosphate <-> GDP + Dolichyl phosphate D-mannose  (cytosol)

S-adenosyl-L-methionine cycle I
1. S-(5-deoxy-D-ribos-5-yl)-L-homocysteine homocysteine-lyase, EC 4.4.1.21
   S-Ribosylhomocysteine -> Homocysteine + 4-5-dihydroxy-2-3-pentanedione  (cytosol)

Glycosphingolipid biosynthesis - ganglio series
1. N-Acetyl-D-galactosaminyl-(N-acetylneuraminyl)-D-galactosyl-D-, EC 3.2.1.52
   H2O + GM2 -> N-Acetyl-D-chondrosamine + GM3  (cytosol)

Penicillin and cephalosporin biosynthesis
1. Penicillin hydrolase, EC 3.5.2.6
   H2O + Penam -> H+ + Penicilloic acid  (cytosol)

UREA CYCLE
1. rxn07456, EC 6.3.5.5
   2 ATP + NH3 + H2CO3 -> 2 ADP + Phosphate + H+ + Carbamoylphosphate  (cytosol)

Biosynthesis of unsaturated fatty acids
1. rxn07573, EC 1.1.1.-
   NADPH + H+ + 3-Oxostearoyl-CoA -> NADP + 3-Hydroxystearoyl-CoA  (cytosol)

Lipoic acid metabolism
1. octanoyl-[acp]:protein N6-octanoyltransferase, EC 2.3.1.181
   Octanoyl-ACP + Apoprotein -> H+ + ACP + Protein N6-(octanoyl)lysine  (cytosol)
2. protein N6-(octanoyl)lysine:sulfur sulfurtransferase, EC 2.8.1.8
   2 S-Adenosyl-L-methionine + 2 S + Protein N6-(octanoyl)lysine -> 2 L-Methionine + 2 5'-Deoxyadenosine + Protein N6-(lipoyl)lysine  (cytosol)

superpathway of cytosolic glycolysis (plants), pyruvate dehydrogenase and TCA cycle
1. 2-Oxogluterate dehydrogenase, EC 1.2.4.2, 1.8.1.4, 2.3.1.61
   NAD + CoA + 2-Oxoglutarate -> NADH + CO2 + Succinyl-CoA  (cytosol)

superpathway of fatty acid biosynthesis II (plant)
1. enoyl-[acyl-carrier-protein] reductase (NADH) (n-C16:0), EC 1.3.1.9
   NADH + H+ + (2E)-Hexadecenoyl-[acp] -> NAD + Palmitoyl-ACP  (cytosol)
2. fatty-acyl-ACP hydrolase, EC 3.1.2.14
   H2O + Palmitoyl-ACP -> H+ + Palmitate + ACP  (cytosol)

palmitate biosynthesis I (animals and fungi)
1. enoyl-[acyl-carrier-protein] reductase (NADPH) (n-C16:0), EC 1.3.1.10
   NADPH + H+ + (2E)-Hexadecenoyl-[acp] -> NADP + Palmitoyl-ACP  (cytosol)

superpathway of branched chain amino acid biosynthesis
1. ketol-acid reductoisomerase (2-Acetolactate), EC 1.1.1.86
   NADPH + H+ + 2-Aceto-2-hydroxybutanoate -> NADP + 2,3-Dihydroxy-3-methylvalerate  (cytosol)

spermine and spermidine degradation I
1. Spermidine acetyltransferase, EC 2.3.1.57
   Acetyl-CoA + Spermidine -> CoA + H+ + N1-Acetylspermidine  (cytosol)

superpathway of phospholipid biosynthesis I (bacteria)
1. stearoyl-glycerol-3-phosphate O-acyltransferase, EC 2.3.1.15
   Glycerol-3-phosphate + strcoa -> CoA + 1-octadecanoyl-sn-glycerol 3-phosphate  (cytosol)

Flavone and flavonol biosynthesis
1. beta-D-glucuronoside glucuronosohydrolase, EC 3.2.1.31
   H2O + Luteolin 7-O-[beta-D-glucuronosyl-(1->2)-beta-D-glucuronide]-4'-O-beta-D- glucuronide -> Glucuronate + Luteolin 7-O-beta-D-diglucuronide  (cytosol)

1,5-anhydrofructose degradation
1. 1,5-anhydro-D-mannitol:NADP+ oxidoreductase, EC 1.1.1.292
   NADPH + H+ + 1,5-Anhydro-D-fructose -> NADP + 1,5-Anhydro-D-mannitol  (cytosol)

Phosphonate and phosphinate metabolism
1. acetyl-CoA:demethylphosphinothricin N-acetyltransferase, EC 2.3.1.-, 2.3.1.183
   Acetyl-CoA + Demethylphosphinothricin <-> CoA + N-Adpt  (cytosol)

sulfide oxidation III (persulfide dioxygenase)
1. S-sulfanylglutathione:oxygen oxidoreductase, EC 1.13.11.18
   H2O + O2 + S-Sulfanylglutathione -> GSH + Sulfite  (cytosol)

ketogluconate metabolism
1. 2-dehydro-L-idonate:NADP+ 5-oxidoreductase, EC 1.1.1.274
   NADP + L-Sorbosonate <-> NADPH + H+ + 2,5-diketo-D-gluconate  (cytosol)

ATP biosynthesis
1. ATP synthase (four protons for one ATP) (periplasm), EC 3.6.3.14, 7.1.2.2
   ADP [cytosol] + Phosphate [cytosol] + 4 H+ [extracellularC] -> H2O [cytosol] + ATP [cytosol] + 3 H+ [cytosol]

L-leucine degradation I
1. 4-Methyl-2-oxopentanoate:NAD+ oxidoreductase, EC 1.2.1.25
   ADP + Phosphate + Isovaleryl-CoA -> ATP + CoA + Isovaleric acid  (cytosol)